UMP biosynthesis via salvage pathway in Ferrimonas balearica DSM 9799

Class: Pyrimidine metabolism. Proteins placed by automatic annotation (unreviewed entries).

Sub-pathway: UMP from uridine
Step 1 of 1: uridine/cytidine kinase (EC 2.7.1.48). Genes: udk (Fbal_1858, E1SSN2)
  cytidine + ATP = CMP + ADP + H(+) [RHEA:24674]
  uridine + ATP = UMP + ADP + H(+) [RHEA:16825]

Sub-pathway: uracil from uridine (phosphorylase route)
Step 1 of 1: uridine phosphorylase (EC 2.4.2.3); pyrimidine-nucleoside phosphorylase (EC 2.4.2.2). Genes: Fbal_3313 (E1SWQ0)
  uridine + phosphate = alpha-D-ribose 1-phosphate + uracil [RHEA:24388]

Sub-pathway: UMP from uracil
Step 1 of 1: uracil phosphoribosyltransferase (EC 2.4.2.9). Genes: upp (Fbal_1255, E1SL86)
  UMP + diphosphate = 5-phospho-alpha-D-ribose 1-diphosphate + uracil [RHEA:13017]
